Organism: Hymenobacter lapidarius. Proteins placed by automatic annotation (unreviewed entries).

Sub-pathway: (S)-tetrahydrodipicolinate from L-aspartate
Step 1 of 4: aspartate kinase (EC 2.7.2.4). Genes: BEN47_00605 (A0A1G1TA89)
  L-aspartate + ATP = 4-phospho-L-aspartate + ADP [RHEA:23776]
Step 2 of 4: aspartate-semialdehyde dehydrogenase (EC 1.2.1.11). Genes: asd (BEN47_18745, A0A1G1SUB3)
  L-aspartate 4-semialdehyde + phosphate + NADP(+) = 4-phospho-L-aspartate + NADPH + H(+) [RHEA:24284]
Step 3 of 4: 4-hydroxy-tetrahydrodipicolinate synthase (EC 4.3.3.7). Genes: dapA (BEN47_00110, A0A1G1T9R7)
  L-aspartate 4-semialdehyde + pyruvate = (2S,4S)-4-hydroxy-2,3,4,5-tetrahydrodipicolinate + H2O + H(+) [RHEA:34171]

Sub-pathway: DL-2,6-diaminopimelate from LL-2,6-diaminopimelate
Step 1 of 1: diaminopimelate epimerase (EC 5.1.1.7). Genes: dapF (BEN47_01640, A0A1G1T5Y8)
  (2S,6S)-2,6-diaminopimelate = meso-2,6-diaminopimelate [RHEA:15393]

Sub-pathway: L-lysine from DL-2,6-diaminopimelate
Step 1 of 1: diaminopimelate decarboxylase (EC 4.1.1.20). Genes: lysA (BEN47_03480, A0A1G1SXP1)
  meso-2,6-diaminopimelate + H(+) = L-lysine + CO2 [RHEA:15101]

Pathway: L-lysine biosynthesis via DAP pathway (amino-acid biosynthesis) in Hymenobacter lapidarius.
